TMC1: predicted functional interactions
Reactome functional interaction network. Organism: Homo sapiens.

TMC1 has a predicted functional interaction (classifier score) with TMC2 (0.92).